Ethanolamine degradation in Gluconacetobacter tumulicola

Class: Amine and polyamine degradation. Proteins placed by automatic annotation (unreviewed entries).

Member: ethanolamine ammonia-lyase (EC 4.3.1.7). Genes: eutB (HLH29_17235, A0A7W4JGK8), eutC (HLH29_17240, A0A7W4JGM5)
  ethanolamine = acetaldehyde + NH4(+) [RHEA:15313]
